Lipoprotein biosynthesis (N-acyl transfer) in Photobacterium jeanii

Class: Protein modification. Proteins placed by automatic annotation (unreviewed entries).

Member: apolipoprotein N-acyltransferase (EC 2.3.1.269). Genes: lnt (A3K86_07590, A0A178KQD7)
  N-terminal S-1,2-diacyl-sn-glyceryl-L-cysteinyl-[lipoprotein] + a glycerophospholipid = N-acyl-S-1,2-diacyl-sn-glyceryl-L-cysteinyl-[lipoprotein] + a 2-acyl-sn-glycero-3-phospholipid + H(+) [RHEA:48228]
